Fatty acid degradation - Cylindrospermum stagnale
KEGG pathway csg00071
Organism: Cylindrospermum stagnale (Prokaryotes > Bacteria > Cyanobacteriota > Cylindrospermum)
The steps and any description are KEGG's general ones. This genome's genes are matched to them by orthology.
Class: Metabolism > Lipid metabolism

Reactions
- Hexadecanoic acid <=> Palmitoyl-CoA. ATP + Hexadecanoic acid + CoA <=> AMP + Palmitoyl-CoA + Diphosphate (R01280, EC 6.2.1.3). Catalysed by long-chain-fatty-acid---CoA ligase: Cylst_4771.
- Primary alcohol <=> Aldehyde. Primary alcohol + NAD+ <=> Aldehyde + NADH + H+ (R00623, EC 1.1.1.1). Catalysed by S-(hydroxymethyl)glutathione dehydrogenase / alcohol dehydrogenase: Cylst_3376; alcohol dehydrogenase, propanol-preferring: Cylst_3339.
- Aldehyde <=> Fatty acid. Aldehyde + NAD+ + H2O <=> Fatty acid + NADH + H+ (R00631, EC 1.2.1.3). Catalysed by aldehyde dehydrogenase (NAD+): Cylst_0242, Cylst_5773.

Modules complete in this genome
- beta-Oxidation, acyl-CoA synthesis (M00086)
